One subsystem of Aliivibrio_finisterrensis_MAG_01__testmultiplegenomes_RAST_fbamodel_SEED_model (TheMEMOLab/SalmonMicrobialGenomeAtlas_SMGA), a genome-scale metabolic model of Aliivibrio finisterrensis: 11 reactions and 8 genes.
The model file names no subsystems; reactions are grouped by the subsystem or pathway that their identifiers have in BiGG, VMH, KEGG or MetaCyc, so a group may be only a fragment of its pathway.

1. rxn03012, EC 3.5.99.-
   L-2-Amino-6-oxopimelate → H2O + H+ + tetrahydrodipicolinate  (cytosol_0)
   Genes: unknown gene

2. Succinyl CoA 2 3 4 5 tetrahydropyridine 2 6 dicarboxylate N succinyltransferase, EC 2.3.1.117
   H2O + Succinyl-CoA + tetrahydrodipicolinate → CoA + N-Succinyl-L-2-amino-6-oxopimelate  (cytosol_0)
   Genes: Aliivibrio_finisterrensis_MAG_01__testmultiplegenomes.RAST.CDS.854

3. 2,3,4,5-Tetrahydrodipicolinate:NADP+ oxidoreductase, EC 1.3.1.26
   NADP + tetrahydrodipicolinate ⇌ NADPH + H+ + Dihydrodipicolinate  (cytosol_0)
   Genes: Aliivibrio_finisterrensis_MAG_01__testmultiplegenomes.RAST.CDS.1429

4. 2,3,4,5-tetrahydrodipicolinate:NADP+ 4-oxidoreductase
   H2O + NADP + tetrahydrodipicolinate ⇌ NADPH + H+ + (2S,4S)-4-Hydroxy-2,3,4,5-tetrahydrodipicolinate  (cytosol_0)
   Genes: Aliivibrio_finisterrensis_MAG_01__testmultiplegenomes.RAST.CDS.1429

5. L-aspartate-4-semialdehyde hydro-lyase [adding pyruvate and cyclizing; (2S,4S)-4-hydroxy-2,3,4,5-tetrahydrodipicolinate-forming], EC 4.3.3.7
   Pyruvate + L-Aspartate4-semialdehyde ⇌ H2O + H+ + (2S,4S)-4-Hydroxy-2,3,4,5-tetrahydrodipicolinate  (cytosol_0)
   Genes: Aliivibrio_finisterrensis_MAG_01__testmultiplegenomes.RAST.CDS.1577

6. 2,3,4,5-tetrahydrodipicolinate:NAD+ 4-oxidoreductase, EC 1.17.1.8
   H2O + NAD + tetrahydrodipicolinate ⇌ NADH + H+ + (2S,4S)-4-Hydroxy-2,3,4,5-tetrahydrodipicolinate  (cytosol_0)
   Genes: Aliivibrio_finisterrensis_MAG_01__testmultiplegenomes.RAST.CDS.1429

7. N-Succinyl-LL-2,6-diaminoheptanedioate amidohydrolase, EC 3.5.1.18
   H2O + N-Succinyl-L-2,6-diaminopimelate ⇌ Succinate + LL-2,6-Diaminopimelate  (cytosol_0)
   Genes: Aliivibrio_finisterrensis_MAG_01__testmultiplegenomes.RAST.CDS.1573

8. LL-2,6-Diaminoheptanedioate 2-epimerase, EC 5.1.1.7
   LL-2,6-Diaminopimelate ⇌ meso-2,6-Diaminopimelate  (cytosol_0)
   Genes: Aliivibrio_finisterrensis_MAG_01__testmultiplegenomes.RAST.CDS.1006

9. UDP N acetylmuramoyl L alanyl D glutamate L meso 2 6 diaminoheptanedioate gamma ligase ADP forming, EC 6.3.2.13
   ATP + meso-2,6-Diaminopimelate + UDP-N-acetylmuramoyl-L-alanyl-D-glutamate → ADP + Phosphate + H+ + UDP-N-acetylmuramoyl-L-alanyl-D-gamma-glutamyl-meso-2-6-diaminopimelate  (cytosol_0)
   Genes: Aliivibrio_finisterrensis_MAG_01__testmultiplegenomes.RAST.CDS.1244

10. UDP N acetylmuramoyl L alanyl D glutamyl meso 2 6 diaminoheptanedioate D alanyl D alanine ligaseADP forming, EC 6.3.2.10, 6.3.2.15
   ATP + Ala-Ala + UDP-N-acetylmuramoyl-L-alanyl-D-gamma-glutamyl-meso-2-6-diaminopimelate → ADP + Phosphate + H+ + UDP-N-acetylmuramoyl-L-alanyl-D-glutamyl-6-carboxy-L-lysyl-D-alanyl- D-alanine  (cytosol_0)
   Genes: Aliivibrio_finisterrensis_MAG_01__testmultiplegenomes.RAST.CDS.1243

11. meso 2 6 diaminoheptanedioate carboxy lyase L lysine forming, EC 4.1.1.20
   H+ + meso-2,6-Diaminopimelate → CO2 + L-Lysine  (cytosol_0)
   Genes: Aliivibrio_finisterrensis_MAG_01__testmultiplegenomes.RAST.CDS.1007

Genes: Aliivibrio_finisterrensis_MAG_01__testmultiplegenomes.RAST.CDS.1006, Aliivibrio_finisterrensis_MAG_01__testmultiplegenomes.RAST.CDS.1244, Aliivibrio_finisterrensis_MAG_01__testmultiplegenomes.RAST.CDS.1007, Aliivibrio_finisterrensis_MAG_01__testmultiplegenomes.RAST.CDS.1243, Aliivibrio_finisterrensis_MAG_01__testmultiplegenomes.RAST.CDS.854, Aliivibrio_finisterrensis_MAG_01__testmultiplegenomes.RAST.CDS.1429, Aliivibrio_finisterrensis_MAG_01__testmultiplegenomes.RAST.CDS.1573, Aliivibrio_finisterrensis_MAG_01__testmultiplegenomes.RAST.CDS.1577

Subsystem: Lysine biosynthesis